Aromatic Compounds Degradation, B Ketoadipate pathway in Streptomyces canus DSM 40275
Subsystem of EMBL GEMs Streptomyces canus DSM 40275, a genome-scale metabolic model of Streptomyces canus DSM 40275. It holds 11 reactions and 13 genes.
The model file names no subsystems; reactions are grouped by the subsystem or pathway that their identifiers have in BiGG, VMH, KEGG or MetaCyc, so a group may be only a fragment of its pathway.

reaction | equation | compartment | EC | gene rule | PMID
4HBHYOX: 4 hydroxybenzoate NADPHoxygen oxidoreductase  3 hydroxylating | 4-Hydroxybenzoate + H+ + NADPH + O2 -> H2O + NADP+ + 3,4-Dihydroxybenzoate | cytosol | 1.14.13.33 | WP_062040305.1 | -
PCADYOX: Protocatechuate 3 4 dioxygenase | O2 + 3,4-Dihydroxybenzoate -> 2 H+ + Cis,cis-Butadiene-1,2,4-tricarboxylate | cytosol | 1.13.11.3 | WP_062047993.1 and WP_062048250.1 | -
MUCCY_kt: MUCCY kt | H+ + Cis,cis-Butadiene-1,2,4-tricarboxylate -> 4-Carboxymuconolactone | cytosol | 5.5.1.2 | WP_062047991.1 | -
4CMLCL_kt: 4CMLCL kt | H+ + 4-Carboxymuconolactone -> CO2 + 5-Oxo-4,5-dihydrofuran-2-acetate | cytosol | 4.1.1.44 | WP_062036702.1 | -
OXOAEL: 3-oxoadipate enol-lactone hydrolase | H2O + 5-Oxo-4,5-dihydrofuran-2-acetate -> H+ + 3-Oxoadipate | cytosol | 3.1.1.24 | WP_062036702.1 or WP_062047988.1 | -
3OADPCOAT: 3-oxoadipate CoA-transferase | Succinyl-CoA + 3-Oxoadipate -> 3-Oxoadipyl-CoA + Succinate | cytosol | 2.8.3.6 | WP_062049804.1 and WP_062049806.1 | -
BZ12DOX: Benzoate 1,2-dioxygenase | H+ + NADH + O2 + Benzoate -> NAD+ + Cis-1,2-Dihydroxycyclohexa-3,5-diene-1-carboxylate | cytosol | 1.14.12.10 | - | -
BZDIOLDH: 1,2-dihydrodihydroxybenzoate dehydrogenase | NAD+ + Cis-1,2-Dihydroxycyclohexa-3,5-diene-1-carboxylate -> CO2 + NADH + Catechol | cytosol | 1.3.1.25 | WP_062039996.1 | -
DHSKDH: Dehydroshikimate dehydratase | 3-Dehydroshikimate -> H2O + 3,4-Dihydroxybenzoate | cytosol | 4.2.1.118 | WP_062048424.1 | -
VNDH: VanillinNAD oxidoreductase | H2O + NAD+ + Vanillin -> 2 H+ + NADH + Vanillate | cytosol | 1.2.1.67 | WP_062046703.1 | -
VNTDM: Vanillateoxygen oxidoreductase  demethylating | H+ + NADH + O2 + Vanillate -> Formaldehyde + H2O + NAD+ + 3,4-Dihydroxybenzoate | cytosol | 1.14.13.82 | WP_062046706.1 and WP_062047949.1 | -

Genes: WP_062049804.1, WP_062049806.1, WP_062036702.1, WP_062040305.1, WP_062039996.1, WP_062048424.1, WP_062047991.1, WP_062047988.1, WP_062047993.1, WP_062048250.1, WP_062046703.1, WP_062046706.1, WP_062047949.1